UMP biosynthesis via de novo pathway in Massilia arenae

Class: Pyrimidine metabolism. Proteins placed by automatic annotation (unreviewed entries).

Sub-pathway: (S)-dihydroorotate from bicarbonate
Step 1 of 3: carbamoyl-phosphate synthase (glutamine-hydrolyzing) (EC 6.3.5.5); glutaminase (EC 3.5.1.2). Genes: carA (FVD38_23510, A0A5C7FWN2)
  hydrogencarbonate + L-glutamine + 2 ATP + H2O = carbamoyl phosphate + L-glutamate + 2 ADP + phosphate + 2 H(+) [RHEA:18633]
  L-glutamine + H2O = L-glutamate + NH4(+) [RHEA:15889]
Step 1 of 3: carbamoyl-phosphate synthase (glutamine-hydrolyzing) (EC 6.3.5.5); carbamoyl-phosphate synthase (ammonia) (EC 6.3.4.16). Genes: carB (FVD38_23505, A0A5C7G1N6)
  hydrogencarbonate + L-glutamine + 2 ATP + H2O = carbamoyl phosphate + L-glutamate + 2 ADP + phosphate + 2 H(+) [RHEA:18633]
  hydrogencarbonate + NH4(+) + 2 ATP = carbamoyl phosphate + 2 ADP + phosphate + 2 H(+) [RHEA:18029]
Step 2 of 3: aspartate carbamoyltransferase (EC 2.1.3.2). Genes: pyrB (FVD38_02255, A0A5C7G7M7)
  carbamoyl phosphate + L-aspartate = N-carbamoyl-L-aspartate + phosphate + H(+) [RHEA:20013]
Step 3 of 3: dihydroorotase (EC 3.5.2.3). Genes: pyrC (FVD38_16085, A0A5C7FSH6)
  (S)-dihydroorotate + H2O = N-carbamoyl-L-aspartate + H(+) [RHEA:24296]

Sub-pathway: orotate from (S)-dihydroorotate (quinone route)
Step 1 of 1: dihydroorotate dehydrogenase (quinone) (EC 1.3.5.2). Genes: pyrD (FVD38_19650, A0A5C7G1B7)
  (S)-dihydroorotate + a quinone = orotate + a quinol [RHEA:30187]

Sub-pathway: UMP from orotate
Step 1 of 2: orotate phosphoribosyltransferase (EC 2.4.2.10). Genes: pyrE (FVD38_21075, A0A5C7FR16)
  orotidine 5'-phosphate + diphosphate = orotate + 5-phospho-alpha-D-ribose 1-diphosphate [RHEA:10380]
Step 2 of 2: orotidine-5'-phosphate decarboxylase (EC 4.1.1.23). Genes: pyrF (FVD38_06030, A0A5C7G655)
  orotidine 5'-phosphate + H(+) = UMP + CO2 [RHEA:11596]
